Organism: Lactobacillus ultunensis DSM 16047. Proteins placed by automatic annotation (unreviewed entries).

Sub-pathway: FMN from riboflavin (ATP route)
Step 1 of 1: riboflavin kinase (EC 2.7.1.26); FAD synthase (EC 2.7.7.2). Genes: ribF (HMPREF0548_0118, C2EKC2)
  riboflavin + ATP = FMN + ADP + H(+) [RHEA:14357]
  FMN + ATP + H(+) = FAD + diphosphate [RHEA:17237]

Pathway: FMN biosynthesis (cofactor biosynthesis) in Lactobacillus ultunensis DSM 16047.
